L-leucine biosynthesis in Aspergillus uvarum CBS 121591

Class: Amino-acid biosynthesis. Proteins placed by automatic annotation (unreviewed entries).

Sub-pathway: L-leucine from 3-methyl-2-oxobutanoate
Step 2 of 4: 3-isopropylmalate dehydratase (EC 4.2.1.33). Genes: BO82DRAFT_317951 (A0A319BWQ4)
  (2R,3S)-3-isopropylmalate = (2S)-2-isopropylmalate [RHEA:32287]
Step 3 of 4: 3-isopropylmalate dehydrogenase (EC 1.1.1.85). Genes: BO82DRAFT_431590 (A0A319CAZ9), BO82DRAFT_385183 (A0A319CKV1)
  (2R,3S)-3-isopropylmalate + NAD(+) = 4-methyl-2-oxopentanoate + CO2 + NADH [RHEA:32271]
